gdf5
Organism: Danio rerio

Receptors in cell-cell communication lists:
- acvr2aa: listed by ConnectomeDB2025; inferred from the human pair; PMID 8702914
- acvr2ba: listed by ConnectomeDB2025; inferred from the human pair; PMID 19735544, 8702914
- bmpr1aa: listed by ConnectomeDB2025; inferred from the human pair; PMID 19956691, 9525338
- bmpr1aa+acvr2aa: listed by CellChatDB; BMP signalling; secreted signaling; KEGG: mmu04350; PMID 26893264
- bmpr1aa+acvr2ab: listed by CellChatDB; BMP signalling; secreted signaling; KEGG: mmu04350; PMID 26893264
- bmpr1aa+acvr2ba: listed by CellChatDB; BMP signalling; secreted signaling; KEGG: mmu04350; PMID 26893264
- bmpr1aa+acvr2bb: listed by CellChatDB; BMP signalling; secreted signaling; KEGG: mmu04350; PMID 26893264
- bmpr1aa+bmpr2b: listed by CellChatDB; BMP signalling; secreted signaling; KEGG: mmu04350; PMID 26893264
- bmpr1ab+acvr2aa: listed by CellChatDB; BMP signalling; secreted signaling; KEGG: mmu04350; PMID 26893264
- bmpr1ab+acvr2ab: listed by CellChatDB; BMP signalling; secreted signaling; KEGG: mmu04350; PMID 26893264
- bmpr1ab+acvr2ba: listed by CellChatDB; BMP signalling; secreted signaling; KEGG: mmu04350; PMID 26893264
- bmpr1ab+acvr2bb: listed by CellChatDB; BMP signalling; secreted signaling; KEGG: mmu04350; PMID 26893264
- bmpr1ab+bmpr2b: listed by CellChatDB; BMP signalling; secreted signaling; KEGG: mmu04350; PMID 26893264
- bmpr1ba: listed by ConnectomeDB2025; inferred from the human pair; PMID 11282024, 15569154, 19735544, 19956691, 8702914
- bmpr1ba+acvr2aa: listed by CellChatDB; BMP signalling; secreted signaling; KEGG: mmu04350; PMID 26893264
- bmpr1ba+acvr2ab: listed by CellChatDB; BMP signalling; secreted signaling; KEGG: mmu04350; PMID 26893264
- bmpr1ba+acvr2ba: listed by CellChatDB; BMP signalling; secreted signaling; KEGG: mmu04350; PMID 26893264
- bmpr1ba+acvr2bb: listed by CellChatDB; BMP signalling; secreted signaling; KEGG: mmu04350; PMID 26893264
- bmpr1ba+bmpr2b: listed by CellChatDB; BMP signalling; secreted signaling; KEGG: mmu04350; PMID 26893264
- bmpr1bb+acvr2aa: listed by CellChatDB; BMP signalling; secreted signaling; KEGG: mmu04350; PMID 26893264
- bmpr1bb+acvr2ab: listed by CellChatDB; BMP signalling; secreted signaling; KEGG: mmu04350; PMID 26893264
- bmpr1bb+acvr2ba: listed by CellChatDB; BMP signalling; secreted signaling; KEGG: mmu04350; PMID 26893264
- bmpr1bb+acvr2bb: listed by CellChatDB; BMP signalling; secreted signaling; KEGG: mmu04350; PMID 26893264
- bmpr1bb+bmpr2b: listed by CellChatDB; BMP signalling; secreted signaling; KEGG: mmu04350; PMID 26893264
- bmpr2b: listed by ConnectomeDB2025; inferred from the human pair; PMID 8702914, 9525338
- ror2: listed by ConnectomeDB2025; inferred from the human pair; PMID 15569154